Organism: Heliconius erato petiverana. Proteins placed by automatic annotation (unreviewed entries).

Sub-pathway: alpha-D-mannose 1-phosphate from D-fructose 6-phosphate
Step 1 of 2: mannose-6-phosphate isomerase (EC 5.3.1.8). Genes: mpi (A0A219YGP2)
  D-mannose 6-phosphate = D-fructose 6-phosphate [RHEA:12356]

Pathway: GDP-alpha-D-mannose biosynthesis (nucleotide-sugar biosynthesis) in Heliconius erato petiverana.
